Valine, leucine and isoleucine biosynthesis - Echinicola soli
KEGG pathway echi00290
Organism: Echinicola soli (Prokaryotes > Bacteria > Bacteroidota > Echinicola)
Derived from the reference map by orthology, which does not show that the pathway is active here.
Only part of this genome's gene assignments is listed here.
Class: Metabolism > Amino acid metabolism

Valine/isoleucine biosynthesis, pyruvate => valine / 2-oxobutanoate => isoleucine (module M00019, complete in this genome):
1) Pyruvate => (S)-2-Acetolactate. (S)-2-Acetolactate + CO2 <=> 2 Pyruvate (R00226, EC 2.2.1.6). Catalysed by acetolactate synthase I/II/III large subunit: ilvB (FKX85_09775); acetolactate synthase I/III small subunit: ilvN (FKX85_09780).
2) (S)-2-Acetolactate <=> 3-Hydroxy-3-methyl-2-oxobutanoic acid (R05071, EC 1.1.1.86). Catalysed by ketol-acid reductoisomerase: ilvC (FKX85_09785).
3) 3-Hydroxy-3-methyl-2-oxobutanoic acid <=> (R)-2,3-Dihydroxy-3-methylbutanoate. (R)-2,3-Dihydroxy-3-methylbutanoate + NADP+ <=> 3-Hydroxy-3-methyl-2-oxobutanoic acid + NADPH + H+ (R04440, EC 1.1.1.86). Catalysed by ketol-acid reductoisomerase: ilvC.
  Alternative to steps 2-3: (S)-2-Acetolactate => (R)-2,3-Dihydroxy-3-methylbutanoate. (R)-2,3-Dihydroxy-3-methylbutanoate + NADP+ <=> (S)-2-Acetolactate + NADPH + H+ (R04439, EC 1.1.1.86). Catalysed by ketol-acid reductoisomerase: ilvC.
4) (R)-2,3-Dihydroxy-3-methylbutanoate => 3-Methyl-2-oxobutanoic acid. (R)-2,3-Dihydroxy-3-methylbutanoate <=> 3-Methyl-2-oxobutanoic acid + H2O (R04441, EC 4.2.1.9). Catalysed by dihydroxy-acid dehydratase: ilvD (FKX85_09770), ilvD (FKX85_19825).
5) 3-Methyl-2-oxobutanoic acid => L-Valine. L-Valine + 2-Oxoglutarate <=> 3-Methyl-2-oxobutanoic acid + L-Glutamate (R01214, EC 2.6.1.42). Catalysed by branched-chain amino acid aminotransferase: FKX85_00045, FKX85_07765, FKX85_10470.
6) New starting compound: 2-Oxobutanoate => (S)-2-Aceto-2-hydroxybutanoate. Pyruvate + 2-Oxobutanoate <=> (S)-2-Aceto-2-hydroxybutanoate + CO2 (R08648, EC 2.2.1.6). Catalysed by acetolactate synthase I/II/III large subunit: ilvB; acetolactate synthase I/III small subunit: ilvN.
7) (S)-2-Aceto-2-hydroxybutanoate <=> (R)-3-Hydroxy-3-methyl-2-oxopentanoate (R05069, EC 1.1.1.86). Catalysed by ketol-acid reductoisomerase: ilvC.
8) (R)-3-Hydroxy-3-methyl-2-oxopentanoate <=> (R)-2,3-Dihydroxy-3-methylpentanoate. (R)-2,3-Dihydroxy-3-methylpentanoate + NADP+ <=> (R)-3-Hydroxy-3-methyl-2-oxopentanoate + NADPH + H+ (R05068, EC 1.1.1.86). Catalysed by ketol-acid reductoisomerase: ilvC.
9) (R)-2,3-Dihydroxy-3-methylpentanoate => (S)-3-Methyl-2-oxopentanoic acid. (R)-2,3-Dihydroxy-3-methylpentanoate <=> (S)-3-Methyl-2-oxopentanoic acid + H2O (R05070, EC 4.2.1.9). Catalysed by dihydroxy-acid dehydratase: ilvD.
10) (S)-3-Methyl-2-oxopentanoic acid => L-Isoleucine. L-Isoleucine + 2-Oxoglutarate <=> (S)-3-Methyl-2-oxopentanoic acid + L-Glutamate (R02199, EC 2.6.1.42). Catalysed by branched-chain amino acid aminotransferase: FKX85_00045, FKX85_07765, FKX85_10470.

Isoleucine biosynthesis, pyruvate => 2-oxobutanoate (module M00535, complete in this genome):
1) Pyruvate => (R)-2-Methylmalate. Acetyl-CoA + Pyruvate + H2O <=> (R)-2-Methylmalate + CoA (R07399, EC 2.3.3.21). Catalysed by (R)-citramalate synthase: FKX85_09800.
2) (R)-2-Methylmalate => 2-Methylmaleate. (R)-2-Methylmalate <=> 2-Methylmaleate + H2O (R03896, EC 4.2.1.35). Catalysed by 3-isopropylmalate/(R)-2-methylmalate dehydratase large subunit: leuC (FKX85_09790); 3-isopropylmalate/(R)-2-methylmalate dehydratase small subunit: leuD (FKX85_09795).
3) 2-Methylmaleate => D-erythro-3-Methylmalate. 2-Methylmaleate + H2O <=> D-erythro-3-Methylmalate (R03898, EC 4.2.1.35). Catalysed by 3-isopropylmalate/(R)-2-methylmalate dehydratase large subunit: leuC; 3-isopropylmalate/(R)-2-methylmalate dehydratase small subunit: leuD.
4) D-erythro-3-Methylmalate => 2-Oxobutanoate. 2-Oxobutanoate + CO2 + NADH + H+ <=> D-erythro-3-Methylmalate + NAD+ (R00994, EC 1.1.1.85). Catalysed by 3-isopropylmalate dehydrogenase: leuB (FKX85_09805).

Leucine biosynthesis, 2-oxoisovalerate => 2-oxoisocaproate (module M00432, complete in this genome):
1) 3-Methyl-2-oxobutanoic acid + Acetyl-CoA => alpha-Isopropylmalate. alpha-Isopropylmalate + CoA <=> Acetyl-CoA + 3-Methyl-2-oxobutanoic acid + H2O (R01213, EC 2.3.3.13). Catalysed by 2-isopropylmalate synthase: FKX85_18035.
2) alpha-Isopropylmalate <=> (2R,3S)-3-Isopropylmalate. alpha-Isopropylmalate <=> 2-Isopropylmaleate + H2O (R03968, EC 4.2.1.33). Catalysed by 3-isopropylmalate/(R)-2-methylmalate dehydratase large subunit: leuC; 3-isopropylmalate/(R)-2-methylmalate dehydratase small subunit: leuD. Then: (2R,3S)-3-Isopropylmalate <=> 2-Isopropylmaleate + H2O (R04001, EC 4.2.1.33). Catalysed by 3-isopropylmalate/(R)-2-methylmalate dehydratase large subunit: leuC; 3-isopropylmalate/(R)-2-methylmalate dehydratase small subunit: leuD.
3) (2R,3S)-3-Isopropylmalate => 4-Methyl-2-oxopentanoate. (2R,3S)-3-Isopropylmalate + NAD+ <=> (2S)-2-Isopropyl-3-oxosuccinate + NADH + H+ (R04426, EC 1.1.1.85). Catalysed by 3-isopropylmalate dehydrogenase: leuB. Then: 4-Methyl-2-oxopentanoate + CO2 <=> (2S)-2-Isopropyl-3-oxosuccinate (R01652). Non-enzymatic.

Further reactions:
  L-Threonine => 2-Oxobutanoate. L-Threonine <=> 2-Oxobutanoate + Ammonia (R00996, EC 4.3.1.19). Catalysed by threonine dehydratase: ilvA (FKX85_16820).
  3-Methyl-2-oxobutanoic acid <=> L-Valine. L-Valine + Pyruvate <=> 3-Methyl-2-oxobutanoic acid + L-Alanine (R01215, EC 2.6.1.66). Catalysed by alanine-synthesizing transaminase: FKX85_00140.
  3-Methyl-2-oxobutanoic acid => L-Valine. L-Valine + H2O + NAD+ <=> 3-Methyl-2-oxobutanoic acid + Ammonia + NADH + H+ (R01434, EC 1.4.1.9). Catalysed by leucine dehydrogenase: FKX85_08510.
  (S)-3-Methyl-2-oxopentanoic acid => L-Isoleucine. L-Isoleucine + NAD+ + H2O <=> (S)-3-Methyl-2-oxopentanoic acid + Ammonia + NADH + H+ (R02196, EC 1.4.1.9). Catalysed by leucine dehydrogenase: FKX85_08510.
  L-Leucine <=> 4-Methyl-2-oxopentanoate. L-Leucine + H2O + NAD+ <=> 4-Methyl-2-oxopentanoate + Ammonia + NADH + H+ (R01088, EC 1.4.1.9). Catalysed by leucine dehydrogenase: FKX85_08510.
  L-Leucine <=> 4-Methyl-2-oxopentanoate. L-Leucine + 2-Oxoglutarate <=> 4-Methyl-2-oxopentanoate + L-Glutamate (R01090, EC 2.6.1.42). Catalysed by branched-chain amino acid aminotransferase: FKX85_00045, FKX85_07765, FKX85_10470.

Modules complete in this genome:
  Valine/isoleucine biosynthesis, pyruvate => valine / 2-oxobutanoate => isoleucine (M00019)
  Isoleucine biosynthesis, pyruvate => 2-oxobutanoate (M00535)
  Isoleucine biosynthesis, threonine => 2-oxobutanoate => isoleucine (M00570)
  Leucine biosynthesis, 2-oxoisovalerate => 2-oxoisocaproate (M00432)
